L-threonine biosynthesis in Sinobaca qinghaiensis

Class: Amino-acid biosynthesis. Proteins placed by automatic annotation (unreviewed entries).

Sub-pathway: L-threonine from L-aspartate
Step 1 of 5: aspartate kinase (EC 2.7.2.4). Genes: ATL39_1026 (A0A419V611), ATL39_1176 (A0A419V6G6)
  L-aspartate + ATP = 4-phospho-L-aspartate + ADP [RHEA:23776]
Step 2 of 5: aspartate-semialdehyde dehydrogenase (EC 1.2.1.11). Genes: asd (ATL39_1027, A0A419V5V8)
  L-aspartate 4-semialdehyde + phosphate + NADP(+) = 4-phospho-L-aspartate + NADPH + H(+) [RHEA:24284]
Step 3 of 5: homoserine dehydrogenase (EC 1.1.1.3). Genes: ATL39_3297 (A0A419UW87), ATL39_1978 (A0A419V2V2)
  L-homoserine + NADP(+) = L-aspartate 4-semialdehyde + NADPH + H(+) [RHEA:15761]
Step 4 of 5: homoserine kinase (EC 2.7.1.39). Genes: thrB (ATL39_3295, A0A419UW81)
  L-homoserine + ATP = O-phospho-L-homoserine + ADP + H(+) [RHEA:13985]
Step 5 of 5: threonine synthase (EC 4.2.3.1). Genes: ATL39_3296 (A0A419UW79)
  O-phospho-L-homoserine + H2O = L-threonine + phosphate [RHEA:10840]
